L-lysine biosynthesis via DAP pathway in Marilutibacter penaei

Class: Amino-acid biosynthesis. Proteins placed by automatic annotation (unreviewed entries).

Sub-pathway: (S)-tetrahydrodipicolinate from L-aspartate
Step 1 of 4: aspartate kinase (EC 2.7.2.4); homoserine dehydrogenase (EC 1.1.1.3). Genes: thrA (H4F99_00165, A0A7W3YCN5)
  L-aspartate + ATP = 4-phospho-L-aspartate + ADP [RHEA:23776]
  L-homoserine + NADP(+) = L-aspartate 4-semialdehyde + NADPH + H(+) [RHEA:15761]
  L-homoserine + NAD(+) = L-aspartate 4-semialdehyde + NADH + H(+) [RHEA:15757]
Step 2 of 4: aspartate-semialdehyde dehydrogenase (EC 1.2.1.11). Genes: asd (H4F99_03075, A0A7W3YDK0)
  L-aspartate 4-semialdehyde + phosphate + NADP(+) = 4-phospho-L-aspartate + NADPH + H(+) [RHEA:24284]
Step 3 of 4: 4-hydroxy-tetrahydrodipicolinate synthase (EC 4.3.3.7). Genes: dapA (H4F99_02865, A0A7W3U1Y5)
  L-aspartate 4-semialdehyde + pyruvate = (2S,4S)-4-hydroxy-2,3,4,5-tetrahydrodipicolinate + H2O + H(+) [RHEA:34171]
Step 4 of 4: 4-hydroxy-tetrahydrodipicolinate reductase (EC 1.17.1.8). Genes: dapB (H4F99_12340, A0A7W3YFJ2)
  (S)-2,3,4,5-tetrahydrodipicolinate + NAD(+) + H2O = (2S,4S)-4-hydroxy-2,3,4,5-tetrahydrodipicolinate + NADH + H(+) [RHEA:35323]
  (S)-2,3,4,5-tetrahydrodipicolinate + NADP(+) + H2O = (2S,4S)-4-hydroxy-2,3,4,5-tetrahydrodipicolinate + NADPH + H(+) [RHEA:35331]

Sub-pathway: LL-2,6-diaminopimelate from (S)-tetrahydrodipicolinate (succinylase route)
Step 1 of 3: 2,3,4,5-tetrahydropyridine-2,6-dicarboxylate N-succinyltransferase (EC 2.3.1.117). Genes: dapD (H4F99_12875, A0A7W3YFK9)
  (S)-2,3,4,5-tetrahydrodipicolinate + succinyl-CoA + H2O = (S)-2-succinylamino-6-oxoheptanedioate + CoA [RHEA:17325]
Step 3 of 3: succinyl-diaminopimelate desuccinylase (EC 3.5.1.18). Genes: dapE (H4F99_12865, A0A7W3YEZ7)
  N-succinyl-(2S,6S)-2,6-diaminopimelate + H2O = (2S,6S)-2,6-diaminopimelate + succinate [RHEA:22608]

Sub-pathway: DL-2,6-diaminopimelate from LL-2,6-diaminopimelate
Step 1 of 1: diaminopimelate epimerase (EC 5.1.1.7). Genes: dapF (H4F99_01470, A0A7W3YDL3)
  (2S,6S)-2,6-diaminopimelate = meso-2,6-diaminopimelate [RHEA:15393]

Not placed at a step:
Other members. Genes: H4F99_06260 (A0A7W3U3S7)
